mTOR signaling pathway - Paralichthys olivaceus (Japanese flounder)
KEGG pathway pov04150
Organism: Paralichthys olivaceus (Japanese flounder) (Eukaryotes > Animals > Fishes > other Teleostei)
The steps and any description are KEGG's general ones. This genome's genes are matched to them by orthology.
Class: Environmental Information Processing > Signal transduction

Interactions and regulation (reference wiring, genes placed by orthology):
  Key: -> activation, -| inhibition, => induced expression, =| repressed expression, --- binding, -+- dissociation, ..> indirect effect, -/- lost interaction, ... state change.
  L-Leucine -| sesn2
  sesn2 -| mios group (mios, seh1l, wdr24, wdr59, sec13)
  mios group -| depdc5/nprl2/nprl3
  depdc5/nprl2/nprl3 -| rraga
  rraga --- rragca
  L-Arginine -| castor1
  castor1 -| mios group
  castor1 --- castor2
  slc7a5/109630561 [SLC7A5] --- slc3a2a/109630296 [SLC3A2]/109647734 [SLC3A2]
  AMP -> prkaa2/prkaa1
  prkaa2/prkaa1 -> the complex of tsc1b group (tsc1b, tsc1a, tsc2, 109627588 [TSC2]) + tbc1d7 (phosphorylation)
  prkaa2/prkaa1 -| mtor (phosphorylation)
  the complex of tsc1b group + tbc1d7 -| rhebl1/rheb
  rhebl1/rheb -> mtor
  mtor --- mlst8; telo2; rptor; tti1
  mtor -> clip1b/clip1a; grb10b/109631798 [GRB10]; lpin1a group (lpin1a, lpin2, lpin1b, 109629314 [LPIN]); rps6kb1a/rps6kb1b/109627373 [RPS6KB] (phosphorylation)
  mtor -| ulk1b/ulk1a/ulk2; 109625956 [EIF4EBP1]/109638026 [EIF4EBP1] (phosphorylation)
  telo2 --- tti1
  109625956 [EIF4EBP1]/109638026 [EIF4EBP1] -| eif4ea group (eif4ea, eif4eb, eif4e1c, eif4e2rs1, eif4e2)
  rps6kb1a/rps6kb1b/109627373 [RPS6KB] -> eif4ba; rps6 (phosphorylation)
  the complex of stk11 + strada/stradb + cab39l1/cab39/cab39l -> prkaa2/prkaa1 (phosphorylation)
  slc38a9 -> lamtor1 group (lamtor1, lamtor2, lamtor3, lamtor4, lamtor5)
  lamtor1 group -> the complex of rraga + rragca
  the complex of rraga + rragca -> mtor
  atp6v1ab group (atp6v1ab, atp6v1b2a, atp6v1c2, atp6v1c1b, atp6v1c1, atp6v1d, atp6v1e1b, atp6v1e1a, atp6v1f, atp6v1g1, atp6v1h, 109628772 [ATPeV1A]) -> lamtor1 group
  fnip1 --- flcn
  the complex of flcn + fnip1 -> the complex of rraga + rragca
  skp2 -| rraga (ubiquitination)
  rnf152 -| rraga (ubiquitination)
  wnt1 group (wnt1, wnt2, wnt3a, wnt4, wnt4b, wnt5b, wnt5a, wnt6b, wnt7bb, wnt7aa, wnt7ba, wnt7ab, wnt8b, wnt9b, wnt9a, wnt10b, wnt10a, wnt11, wnt16, 109634998 [WNT2], 109635578 [WNT2], 109624357 [WNT8], 109624487 [WNT8]) -> the complex of fzd1 group (fzd1, fzd2, fzd3a, fzd4, fzd5, fzd8a, fzd6, fzd9b, fzd10, 109631316 [FZD1_7], 109624973 [FZD3], 109634587 [FZD4], 109642131 [FZD5_8]) + lrp6
  the complex of fzd1 group + lrp6 -> dvl2 group (dvl2, dvl3, 109645438 [DVL], 109645645 [DVL])
  dvl2 group -| gsk3ba
  gsk3ba -> the complex of tsc1b group + tbc1d7 (phosphorylation)
  tnfa -> tnfrsf1a
  tnfrsf1a -> ikbkb
  ikbkb -| the complex of tsc1b group + tbc1d7 (phosphorylation)
  fzd1 group --- lrp6
  ddit4/109635707 [DDIT4] -> the complex of tsc1b group + tbc1d7
  deptor/109645832 [DEPTOR] -| mtor
  pten/ptenb -| Phosphatidylinositol-3,4,5-trisphosphate (phosphorylation)
  Phosphatidylinositol-3,4,5-trisphosphate -> pdpk1b
  pdpk1b -> akt1 group (akt1, akt3a, akt2, akt3b, 109642071 [AKT]) (phosphorylation)
  akt1 group -> 109629542 [IKBKA]/109644018 [IKBKA]
  akt1 group -| akt1s1; the complex of tsc1b group + tbc1d7 (phosphorylation)
  akt1s1 -| rptor; mtor
  109629542 [IKBKA]/109644018 [IKBKA] -> mtor (phosphorylation)
  mtor --- rictor
  mtor -> rhoab group (rhoab, 109635178 [RHOA], 109635208 [RHOA], 109635489 [RHOA], 109638588 [RHOA]); prkcaa group (prkcaa, prkcbb, prkcg, 109638270 [PRKCB]); sgk1/sgk2b/109642399 [SGK1] (phosphorylation)
  rictor --- mapkap1; prr5a/109632671 [PRR5]/109647011 [PRR5]
  igf1 group (igf1, insb, ins, 109639654 [IGF1], 109645588 [INS]) -> igf1ra group (igf1ra, igf1rb, insrb, insra)
  igf1ra group -> grb2b; 109628480 [IRS1]/109634880 [IRS1]
  grb2b -> sos2/109646414 [SOS]
  sos2/109646414 [SOS] -> hrasa/kras/zgc:55558
  hrasa/kras/zgc:55558 -> braf/raf1a
  braf/raf1a -> map2k1/map2k2a (phosphorylation)
  map2k1/map2k2a -> mapk3/mapk1 (phosphorylation)
  mapk3/mapk1 -> rps6ka1 group (rps6ka1, rps6kal, rps6ka2, rps6ka3b) (phosphorylation)
  mapk3/mapk1 -| the complex of tsc1b group + tbc1d7 (phosphorylation)
  rps6ka1 group -| the complex of tsc1b group + tbc1d7 (phosphorylation)
  109628480 [IRS1]/109634880 [IRS1] -> pik3cd group (pik3cd, pik3cb, pik3r1, pik3r2, pik3r3b, 109639237 [PIK3CA_B_D], 109640251 [PIK3CA_B_D], 109642929 [PIK3CA_B_D], 109636617 [PIK3R1_2_3], 109646274 [PIK3R1_2_3]) (phosphorylation)
  pik3cd group -> Phosphatidylinositol-3,4,5-trisphosphate
  pik3cd group -> mtor (phosphorylation)
  grb10b/109631798 [GRB10] -| igf1ra group
  rps6kb1a/rps6kb1b/109627373 [RPS6KB] -| 109628480 [IRS1]/109634880 [IRS1] (phosphorylation)

Genes:
  wnt2 (109624103): protein Wnt-2 [K00182]
  109634998: protein Wnt-2b-A [K00182]
  109635578: protein Wnt-2b-A-like [K00182]
  wnt3a (109637884): LOW QUALITY PROTEIN: protein Wnt-3a [K00312]
  wnt4 (109629351): protein Wnt-4 isoform X1 [K00408]
  wnt4b (109643472): protein Wnt-4-like isoform X1 [K00408]
  wnt5b (109632798): protein Wnt-5b [K00444]
  wnt5a (109635247): protein Wnt-5a isoform X1 [K00444]
  wnt6b (109631098): protein Wnt-6 [K00445]
  wnt7bb (109623617): protein Wnt-7b isoform X1 [K00572]
  wnt7aa (109629036): protein Wnt-7a [K00572]
  wnt7ba (109632729): protein Wnt-7b-like [K00572]
  wnt7ab (109635000): protein Wnt-7a-like [K00572]
  109624357: protein Wnt-8-like [K00714]
  109624487: protein Wnt-8a-like [K00714]
  wnt8b (109631315): protein Wnt-8b [K00714]
  pik3cd (109630509): phosphatidylinositol 4,5-bisphosphate 3-kinase catalytic subunit delta isoform isoform X1 [K00922; EC 2.7.1.153]
  pik3cb (109634439): phosphatidylinositol 4,5-bisphosphate 3-kinase catalytic subunit beta isoform [K00922; EC 2.7.1.153]
  109639237: phosphatidylinositol 4,5-bisphosphate 3-kinase catalytic subunit alpha isoform [K00922; EC 2.7.1.153]
  109640251: phosphatidylinositol 4,5-bisphosphate 3-kinase catalytic subunit alpha isoform-like [K00922; EC 2.7.1.153]
  109642929: phosphatidylinositol 4,5-bisphosphate 3-kinase catalytic subunit alpha isoform-like [K00922; EC 2.7.1.153]
  wnt9b (109634121): protein Wnt-9b-like [K01064]
  wnt9a (109638132): protein Wnt-9a [K01064]
  pten (109634811): phosphatidylinositol 3,4,5-trisphosphate 3-phosphatase and dual-specificity protein phosphatase PTEN isoform X1 [K01110; EC 3.1.3.16, 3.1.3.48, 3.1.3.67]
  ptenb (109644901): phosphatidylinositol-3,4,5-trisphosphate 3-phosphatase and dual-specificity protein phosphatase PTEN [K01110; EC 3.1.3.16, 3.1.3.48, 3.1.3.67]
  wnt10b (109630839): protein Wnt-10b [K01357]
  wnt10a (109631077): protein Wnt-10a [K01357]
  wnt11 (109647026): protein Wnt-11-like [K01384]
  wnt16 (109641652): protein Wnt-16 [K01558]
  atp6v1h (109647537): V-type proton ATPase subunit H isoform X1 [K02144]
  109628772: V-type proton ATPase catalytic subunit A-like [K02145; EC 7.1.2.2]
  atp6v1ab (109629865): V-type proton ATPase catalytic subunit A [K02145; EC 7.1.2.2]
  atp6v1b2a (109634913): V-type proton ATPase subunit B, brain isoform [K02147]
  atp6v1c2 (109628001): V-type proton ATPase subunit C 1-B-like [K02148]
  atp6v1c1b (109631918): V-type proton ATPase subunit C 1-A [K02148]
  atp6v1c1 (109632059): V-type proton ATPase subunit C 1 [K02148]
  atp6v1d (109636061): V-type proton ATPase subunit D [K02149]
  atp6v1e1b (109632759): V-type proton ATPase subunit E 1-like [K02150]
  atp6v1e1a (109639914): V-type proton ATPase subunit E 1-like [K02150]
  atp6v1f (109646069): V-type proton ATPase subunit F [K02151]
  atp6v1g1 (109642277): V-type proton ATPase subunit G 1 [K02152]
  fzd2 (109647823): frizzled-2-like [K02235]
  109624973: frizzled-3-like [K02329]
  fzd3a (109644653): frizzled-3-like [K02329]
  dvl2 (109634902): segment polarity protein dishevelled homolog DVL-2 [K02353]
  dvl3 (109642829): segment polarity protein dishevelled homolog DVL-3 [K02353]
  109645438: segment polarity protein dishevelled [K02353]
  109645645: segment polarity protein dishevelled [K02353]
  fzd4 (109634586): frizzled-4 [K02354]
  109634587: frizzled-4-like [K02354]
  fzd5 (109640878): frizzled-5-like [K02375]
  109642131: frizzled-8-like [K02375]
  fzd8a (109647657): frizzled-8-like [K02375]
  fzd6 (109632218): frizzled-6 [K02376]
  109631316: frizzled-7-A-like [K02432]
  fzd1 (109632151): frizzled-1-like [K02432]
  pik3r1 (109626360): phosphatidylinositol 3-kinase regulatory subunit alpha isoform X1 [K02649]
  109636617: phosphatidylinositol 3-kinase regulatory subunit gamma-like [K02649]
  pik3r2 (109638609): phosphatidylinositol 3-kinase regulatory subunit beta-like [K02649]
  pik3r3b (109642569): phosphatidylinositol 3-kinase regulatory subunit gamma [K02649]
  109646274: phosphatidylinositol 3-kinase regulatory subunit gamma-like isoform X1 [K02649]
  prkcaa (109627602): protein kinase C alpha type isoform X1 [K02677; EC 2.7.11.13]
  hrasa (109638968): GTPase HRas [K02833]
  fzd9b (109634644): frizzled-9 [K02842]
  fzd10 (109647023): frizzled-10 [K02842]
  rps6 (109637859): 40S ribosomal protein S6 [K02991]
  lrp6 (109645957): low-density lipoprotein receptor-related protein 6-like [K03068]
  gsk3ba (109631323): glycogen synthase kinase-3 beta isoform X1 [K03083; EC 2.7.11.26]
  sos2 (109636299): son of sevenless homolog 2 [K03099]
  109646414: son of sevenless [K03099]
  tnfa (109640782): tumor necrosis factor-like [K03156]
  tnfrsf1a (109633293): tumor necrosis factor receptor superfamily member 1A [K03158]
  wnt1 (109630840): proto-oncogene Wnt-1 isoform X1 [K03209]
  eif4ba (109629151): eukaryotic translation initiation factor 4B isoform X1 [K03258]
  eif4ea (109626046): eukaryotic translation initiation factor 4E-1A isoform X1 [K03259]
  eif4eb (109627863): eukaryotic translation initiation factor 4E-like [K03259]
  eif4e1c (109634997): eukaryotic translation initiation factor 4E-like [K03259]
  eif4e2rs1 (109642930): eukaryotic translation initiation factor 4E type 2-like [K03259]
  eif4e2 (109643341): eukaryotic translation initiation factor 4E type 2 isoform X1 [K03259]
  skp2 (109647460): S-phase kinase-associated protein 2 [K03875]
  grb2b (109641399): growth factor receptor-bound protein 2 [K04364]
  braf (109637498): serine/threonine-protein kinase B-raf isoform X1 [K04365; EC 2.7.11.1]
  raf1a (109635227): RAF proto-oncogene serine/threonine-protein kinase isoform X1 [K04366; EC 2.7.11.1]
  map2k1 (109624327): dual specificity mitogen-activated protein kinase kinase 1 [K04368; EC 2.7.12.2]
  map2k2a (109625750): dual specificity mitogen-activated protein kinase kinase 2 isoform X1 [K04369; EC 2.7.12.2]
  lamtor3 (109627823): ragulator complex protein LAMTOR3 isoform X1 [K04370]
  mapk3 (109639504): mitogen-activated protein kinase 1-like [K04371; EC 2.7.11.24]
  mapk1 (109640677): mitogen-activated protein kinase 1 [K04371; EC 2.7.11.24]
  rps6ka1 (109628142): ribosomal protein S6 kinase alpha-1 isoform X1 [K04373; EC 2.7.11.1]
  rps6kal (109628555): ribosomal protein S6 kinase alpha-6 isoform X1 [K04373; EC 2.7.11.1]
  rps6ka2 (109636733): ribosomal protein S6 kinase alpha-2-like [K04373; EC 2.7.11.1]
  rps6ka3b (109644436): ribosomal protein S6 kinase alpha-3 isoform X1 [K04373; EC 2.7.11.1]
  akt1 (109628065): RAC-alpha serine/threonine-protein kinase isoform X1 [K04456; EC 2.7.11.1]
  akt3a (109630907): RAC-gamma serine/threonine-protein kinase [K04456; EC 2.7.11.1]
  akt2 (109634602): RAC-beta serine/threonine-protein kinase [K04456; EC 2.7.11.1]
  akt3b (109641589): RAC-gamma serine/threonine-protein kinase-like [K04456; EC 2.7.11.1]
  109642071: RAC-beta serine/threonine-protein kinase-like [K04456; EC 2.7.11.1]
  109629542: inhibitor of nuclear factor kappa-B kinase subunit alpha-like [K04467; EC 2.7.11.10]
  109644018: inhibitor of nuclear factor kappa-B kinase subunit alpha-like [K04467; EC 2.7.11.10]
  rhoab (109630779): rho-related GTP-binding protein RhoA-B [K04513]
  109635178: rho-related GTP-binding protein RhoA-D [K04513]
  109635208: rho-related GTP-binding protein RhoA-C-like [K04513]
  109635489: Ras homolog gene family, member A [K04513]
  109638588: transforming protein RhoA [K04513]
  insb (109624754): insulin [K04526]
  ins (109643669): insulin [K04526]
  109645588: insulin [K04526]
  insrb (109625760): insulin receptor-like [K04527; EC 2.7.10.1]
  insra (109643727): insulin receptor-like [K04527; EC 2.7.10.1]
  109627373: ribosomal protein S6 kinase beta-2-like [K04688; EC 2.7.11.1]
  rps6kb1a (109628582): ribosomal protein S6 kinase beta-1 isoform X1 [K04688; EC 2.7.11.1]
  rps6kb1b (109643323): ribosomal protein S6 kinase beta-1-like [K04688; EC 2.7.11.1]
  igf1ra (109624556): insulin-like growth factor 1 receptor [K05087; EC 2.7.10.1]
  igf1rb (109625052): insulin-like growth factor 1 receptor [K05087; EC 2.7.10.1]
  109639654: insulin-like growth factor 1 [K05459]
  igf1 (109640767): insulin-like growth factor I [K05459]
  pdpk1b (109626882): 3-phosphoinositide-dependent protein kinase 1 isoform X1 [K06276; EC 2.7.11.1]
  109630296: 4F2 cell-surface antigen heavy chain-like [K06519]
  slc3a2a (109634936): 4F2 cell-surface antigen heavy chain [K06519]
  109647734: 4F2 cell-surface antigen heavy chain-like [K06519]
  prkaa2 (109625889): 5'-AMP-activated protein kinase catalytic subunit alpha-2 [K07198; EC 2.7.11.31]
  prkaa1 (109626467): 5'-AMP-activated protein kinase catalytic subunit alpha-1 [K07198; EC 2.7.11.31]
  mtor (109630582): serine/threonine-protein kinase mTOR [K07203; EC 2.7.11.1]
  mtor (109630754): serine/threonine-protein kinase mTOR [K07203; EC 2.7.11.1]
  rptor (109627313): regulatory-associated protein of mTOR [K07204]
  109625956: eukaryotic translation initiation factor 4E-binding protein 1-like [K07205]
  109638026: eukaryotic translation initiation factor 4E-binding protein 2-like [K07205]
  tsc1b (109640306): hamartin isoform X1 [K07206]
  tsc1a (109645786): tuberous sclerosis 1 [K07206]
  tsc2 (109627333): tuberous sclerosis 2 [K07207]
  109627588: tuberous sclerosis 2 [K07207]
  rhebl1 (109629335): Ras homolog enriched in brain [K07208]
  rheb (109637062): GTP-binding protein Rheb [K07208]
  ikbkb (109637101): inhibitor of nuclear factor kappa-B kinase subunit beta [K07209; EC 2.7.11.10]
  stk11 (109645115): serine/threonine-protein kinase STK11 isoform X1 [K07298; EC 2.7.11.1]
  kras (109624348): GTPase KRas isoform X1 [K07827]
  zgc:55558 (109641467): GTPase HRas-like [K07827]
  mlst8 (109627007): target of rapamycin complex subunit LST8 [K08266]
  rictor (109641101): rapamycin-insensitive companion of mTOR isoform X1 [K08267]
  ulk2 (109640138): serine/threonine-protein kinase ULK2 [K08269; EC 2.7.11.1]
  ddit4 (109626629): DNA damage-inducible transcript 4 protein [K08270]
  109635707: DNA-damage-inducible transcript 4 [K08270]
  strada (109634215): STE20-related kinase adapter protein alpha isoform X1 [K08271]
  cab39l1 (109626501): calcium binding protein 39 [K08272]
  cab39 (109634630): calcium binding protein 39 [K08272]
  cab39l (109640096): calcium binding protein 39 [K08272]
  flcn (109633270): folliculin [K09594]
  clip1b (109626385): CAP-Gly domain-containing linker protein 1-like isoform X1 [K10421]
  clip1a (109638062): LOW QUALITY PROTEIN: CAP-Gly domain-containing linker protein 1 [K10421]
  telo2 (109626612): telomere length regulation protein TEL2 homolog isoform X1 [K11137]
  sgk1 (109632568): serine/threonine-protein kinase Sgk1 isoform X1 [K13302; EC 2.7.11.1]
  sgk2b (109633033): serine/threonine-protein kinase Sgk1-like [K13302; EC 2.7.11.1]
  109642399: serine/threonine-protein kinase Sgk1-like isoform X1 [K13302; EC 2.7.11.1]
  109630561: large neutral amino acids transporter small subunit 1-like [K13780]
  slc7a5 (109640733): large neutral amino acids transporter small subunit 1 [K13780]
  sec13 (109640278): protein SEC13 homolog [K14004]
  seh1l (109632210): nucleoporin SEH1 isoform X1 [K14299]
  slc38a9 (109644335): sodium-coupled neutral amino acid transporter 9 [K14995]
  rnf152 (109644966): E3 ubiquitin-protein ligase RNF152 [K15705; EC 2.3.2.27]
  lpin1a (109624719): phosphatidate phosphatase LPIN1-like isoform X1 [K15728; EC 3.1.3.4]
  109629314: phosphatidate phosphatase LPIN2-like [K15728; EC 3.1.3.4]
  lpin2 (109629716): phosphatidate phosphatase LPIN2 [K15728; EC 3.1.3.4]
  lpin2 (109644244): phosphatidate phosphatase LPIN2-like isoform X1 [K15728; EC 3.1.3.4]
  lpin1b (109646942): phosphatidate phosphatase LPIN1-like [K15728; EC 3.1.3.4]
  109628480: insulin receptor substrate 1 [K16172]
  109634880: insulin receptor substrate 1 [K16172]
  akt1s1 (109634335): proline-rich AKT1 substrate 1 [K16184]
  rraga (109628282): Ras-related GTP-binding protein A/B [K16185]
  rragca (109633455): ras-related GTP-binding protein C [K16186]
  lamtor5 (109630555): ragulator complex protein LAMTOR5 [K16344]
  stradb (109639737): STE20-related kinase adapter protein beta isoform X1 [K17532]
  109638270: protein kinase C beta type isoform X1 [K19662; EC 2.7.11.13]
  prkcbb (109639494): protein kinase C beta type-like [K19662; EC 2.7.11.13]
  prkcg (109633056): protein kinase C gamma type-like [K19663; EC 2.7.11.13]
  109631798: growth factor receptor-bound protein 10-like isoform X1 [K20064]
  grb10b (109632221): growth factor receptor-bound protein 10-like isoform X1 [K20064]
  sesn2 (109631914): sestrin-2-like isoform X1 [K20394]
  tbc1d7 (109639224): TBC1 domain family member 7-like [K20396]
  lamtor1 (109634525): ragulator complex protein LAMTOR1 [K20397]
  lamtor2 (109640780): ragulator complex protein LAMTOR2 [K20398]
  lamtor4 (109641654): ragulator complex protein LAMTOR4 [K20399]
  fnip1 (109628587): folliculin-interacting protein 1 [K20400]
  deptor (109632222): DEP domain-containing mTOR-interacting protein isoform X1 [K20402]
  109645832: DEP domain-containing mTOR-interacting protein-like [K20402]
  tti1 (109630780): TELO2-interacting protein 1 homolog [K20403]
  depdc5 (109643277): DEP domain-containing protein 5 isoform X1 [K20404]
  nprl2 (109638509): nitrogen permease regulator 2-like protein isoform X1 [K20405]
  nprl3 (109634006): nitrogen permease regulator 3-like protein [K20406]
  mios (109639794): WD repeat-containing protein mio [K20407]
  wdr24 (109627088): WD repeat-containing protein 24 [K20408]
  wdr59 (109646287): WD repeat-containing protein 59 [K20409]
  mapkap1 (109626196): target of rapamycin complex 2 subunit MAPKAP1 [K20410]
  109632671: proline-rich protein 5-like [K20411]
  prr5a (109645971): proline-rich protein 5-like [K20411]
  109647011: proline-rich protein 5-like [K20411]
  ulk1b (109626411): serine/threonine-protein kinase ULK1 isoform X1 [K21357; EC 2.7.11.1]
  ulk1a (109633574): serine/threonine-protein kinase ULK1-like isoform X1 [K21357; EC 2.7.11.1]
  castor1 (109636952): cytosolic arginine sensor for mTORC1 subunit 1 [K23080]
  castor2 (109643518): cytosolic arginine sensor for mTORC1 subunit 2 [K23081]
